Organism: Populus trichocarpa
Source: PlantRegMap
Method: promoter scan with the factor's binding motif, no further support

Genes with the motif in their promoter (1106):
Potri.009G136700, Potri.001G092700, Potri.006G246000, Potri.002G235000, Potri.011G069900, Potri.016G123500, Potri.011G086000, Potri.T007900, Potri.004G050300, Potri.008G211700, Potri.014G030600, Potri.008G195900, Potri.011G153800, Potri.013G055300, Potri.006G276300, Potri.004G146200, Potri.012G049800, Potri.010G142700, Potri.011G138500, Potri.009G043700, Potri.018G075200, Potri.006G092200, Potri.002G065200, Potri.012G037200, Potri.007G044300,
Potri.019G068100, Potri.010G227700, Potri.015G087900, Potri.004G138100, Potri.T110800, Potri.001G173200, Potri.011G039200, Potri.001G050700, Potri.002G002200, Potri.010G147500, Potri.005G069500, Potri.004G162700, Potri.017G107500, Potri.005G250700, Potri.003G161400, Potri.017G020600, Potri.001G125700, Potri.015G108900, Potri.008G164400, Potri.002G100900, Potri.001G431400, Potri.014G112700, Potri.014G044000, Potri.006G141400, Potri.019G044900,
Potri.009G163300, Potri.001G147700, Potri.011G131000, Potri.014G148200, Potri.001G296800, Potri.005G232900, Potri.001G121100, Potri.014G028100, Potri.010G050400, Potri.014G124900, Potri.017G050100, Potri.007G122700, Potri.013G010000, Potri.006G000200, Potri.015G133900, Potri.005G134400, Potri.001G124600, Potri.014G141900, Potri.010G134300, Potri.005G091500, Potri.009G080000, Potri.001G242900, Potri.016G065700, Potri.008G207800, Potri.005G171800,
Potri.001G335000, Potri.001G453400, Potri.018G128900, Potri.002G073600, Potri.006G150500, Potri.007G032200, Potri.004G163200, Potri.006G090800, Potri.T070300, Potri.011G024100, Potri.011G120800, Potri.019G118200, Potri.004G212600, Potri.002G090900, Potri.014G009900, Potri.001G436700, Potri.004G184700, Potri.001G118000, Potri.005G123900, Potri.013G052300, Potri.014G147600, Potri.005G193400, Potri.001G390200, Potri.001G434600, Potri.016G046800,
Potri.001G349000, Potri.006G112600, Potri.001G328400, Potri.001G022800, Potri.001G212500, Potri.018G070300, Potri.014G115400, Potri.001G263500, Potri.006G000300, Potri.002G055300, Potri.005G204700, Potri.008G051300, Potri.013G073300, Potri.018G105200, Potri.011G005800, Potri.005G247500, Potri.019G049000, Potri.012G078900, Potri.002G194900, Potri.004G113300, Potri.004G069600, Potri.T139800, Potri.003G173800, Potri.006G186200, Potri.019G121600,
Potri.014G079900, Potri.014G060500, Potri.014G103300, Potri.016G141700, Potri.002G142800, Potri.002G056300, Potri.010G006000, Potri.006G133400, Potri.008G050900, Potri.001G411600, Potri.010G213600, Potri.002G245500, Potri.009G165900, Potri.002G156200, Potri.005G257900, Potri.005G042300, Potri.002G195100, Potri.001G402600, Potri.001G038000, Potri.014G184700, Potri.004G113200, Potri.003G067800, Potri.005G002100, Potri.007G086300, Potri.014G107600,
Potri.014G169000, Potri.001G210300, Potri.001G240200, Potri.010G044100, Potri.015G074100, Potri.008G153000, Potri.013G030700, Potri.002G050600, Potri.001G243300, Potri.001G043200, Potri.009G085100, Potri.009G075400, Potri.006G134900, Potri.007G005700, Potri.001G048300, Potri.019G127900, Potri.002G261600, Potri.001G133100, Potri.003G122700, Potri.001G013200, Potri.011G108100, Potri.002G081900, Potri.013G113800, Potri.003G081800, Potri.009G050600,
Potri.013G114400, Potri.014G147900, Potri.014G094400, Potri.009G167400, Potri.006G103500, Potri.005G213700, Potri.001G110700, Potri.016G144000, Potri.015G143900, Potri.013G120700, Potri.010G237600, Potri.002G122400, Potri.015G131100, Potri.010G009000, Potri.019G022000, Potri.001G307700, Potri.002G093500, Potri.006G023300, Potri.001G358800, Potri.009G145800, Potri.005G218500, Potri.012G133000, Potri.001G066000, Potri.018G062600, Potri.002G115600,
Potri.010G075400, Potri.T019900, Potri.003G117700, Potri.006G057800, Potri.011G113000, Potri.003G140900, Potri.010G057100, Potri.018G045600, Potri.001G194800, Potri.007G061700, Potri.017G108400, Potri.009G093000, Potri.002G150200, Potri.006G091200, Potri.003G062400, Potri.017G025800, Potri.001G002700, Potri.011G160700, Potri.007G087900, Potri.008G068500, Potri.010G143100, Potri.001G420100, Potri.003G105200, Potri.006G264000, Potri.001G076300,
Potri.002G216100, Potri.017G070900, Potri.004G174700, Potri.004G112300, Potri.004G201800, Potri.004G207300, Potri.001G054500, Potri.010G148400, Potri.007G052700, Potri.002G103200, Potri.003G035100, Potri.011G057800, Potri.003G021800, Potri.009G057400, Potri.005G006700, Potri.006G033300, Potri.002G099700, Potri.016G084500, Potri.003G082300, Potri.003G078100, Potri.004G059300, Potri.002G134600, Potri.008G211400, Potri.016G110500, Potri.017G102500,
Potri.001G381000, Potri.012G106500, Potri.008G093200, Potri.005G163500, Potri.003G086100, Potri.015G036600, Potri.008G120800, Potri.006G228600, Potri.013G107500, Potri.009G161300, Potri.004G159000, Potri.010G043100, Potri.016G103700, Potri.006G032500, Potri.002G119700, Potri.019G098200, Potri.014G142700, Potri.006G115800, Potri.003G031000, Potri.005G197000, Potri.017G062400, Potri.001G350600, Potri.T110900, Potri.003G120400, Potri.011G083600,
Potri.014G118600, Potri.001G225000, Potri.002G044900, Potri.010G238400, Potri.007G116300, Potri.010G210000, Potri.011G132800, Potri.013G008600, Potri.015G078600, Potri.012G143500, Potri.009G167700, Potri.006G065300, Potri.017G120000, Potri.002G195500, Potri.001G134100, Potri.005G237800, Potri.014G127700, Potri.014G191800, Potri.014G100300, Potri.001G121400, Potri.006G117300, Potri.005G101600, Potri.004G099900, Potri.005G054600, Potri.012G139800,
Potri.005G030800, Potri.008G002400, Potri.011G022300, Potri.008G172200, Potri.T006300, Potri.001G235900, Potri.003G153700, Potri.011G034200, Potri.004G140600, Potri.003G130300, Potri.T070500, Potri.004G178300, Potri.017G065000, Potri.011G041700, Potri.007G104800, Potri.005G141000, Potri.007G127900, Potri.010G102000, Potri.008G135900, Potri.016G133200, Potri.001G157300, Potri.002G030000, Potri.001G182300, Potri.008G209200, Potri.010G180100,
Potri.002G139700, Potri.011G143600, Potri.017G071200, Potri.002G150300, Potri.018G063700, Potri.006G165800, Potri.002G038700, Potri.010G086100, Potri.018G029500, Potri.010G159300, Potri.001G010300, Potri.016G083600, Potri.006G044800, Potri.001G387600, Potri.010G168300, Potri.013G009500, Potri.019G085800, Potri.006G208300, Potri.008G072600, Potri.016G001300, Potri.003G104500, Potri.014G087700, Potri.001G440100, Potri.004G135400, Potri.018G017500,
Potri.012G107800, Potri.008G131300, Potri.013G099500, Potri.010G172900, Potri.006G193300, Potri.001G469200, Potri.005G178000, Potri.006G017000, Potri.008G030400, Potri.001G237500, Potri.007G096400, Potri.008G086700, Potri.011G084300, Potri.006G218600, Potri.004G021500, Potri.012G064000, Potri.014G089600, Potri.016G019400, Potri.013G018500, Potri.009G033800, Potri.003G078000, Potri.001G395100, Potri.002G197200, Potri.005G003600, Potri.005G022100,
Potri.011G052200, Potri.005G023500, Potri.019G074600, Potri.004G001900, Potri.008G214500, Potri.008G133400, Potri.011G168000, Potri.017G080900, Potri.004G047100, Potri.017G018200, Potri.001G129700, Potri.005G258600, Potri.006G218300, Potri.001G236000, Potri.002G214100, Potri.008G156600, Potri.010G059700, Potri.014G013800, Potri.010G241700, Potri.019G068300, Potri.006G257300, Potri.002G108500, Potri.019G013100, Potri.010G155000, Potri.008G090300,
Potri.T070700, Potri.008G086300, Potri.002G093900, Potri.007G029700, Potri.003G099800, Potri.005G163700, Potri.007G007400, Potri.010G028600, Potri.019G038100, Potri.001G242500, Potri.002G145800, Potri.005G207600, Potri.008G117300, Potri.011G073800, Potri.018G002500, Potri.014G094100, Potri.014G134900, Potri.017G030900, Potri.010G205900, Potri.001G178900, Potri.001G166900, Potri.003G158500, Potri.012G079600, Potri.014G131400, Potri.008G100500,
Potri.010G036000, Potri.006G086100, Potri.001G051500, Potri.014G041800, Potri.005G215800, Potri.010G030200, Potri.004G193400, Potri.002G067500, Potri.005G062200, Potri.001G415100, Potri.004G074700, Potri.004G219700, Potri.006G167900, Potri.016G008700, Potri.002G210100, Potri.005G077600, Potri.012G086700, Potri.010G214100, Potri.008G058800, Potri.005G178300, Potri.004G071000, Potri.004G226900, Potri.003G067700, Potri.001G146900, Potri.004G211600,
Potri.014G071700, Potri.003G154500, Potri.001G129600, Potri.018G052500, Potri.003G125100, Potri.019G051300, Potri.010G159000, Potri.008G161700, Potri.017G094500, Potri.018G034900, Potri.004G176100, Potri.007G114000, Potri.001G331100, Potri.017G060400, Potri.015G026300, Potri.001G051600, Potri.014G060300, Potri.008G149400, Potri.006G153800, Potri.001G433300, Potri.002G005000, Potri.014G013900, Potri.003G106600, Potri.006G242300, Potri.004G198700,
Potri.T142000, Potri.001G425400, Potri.006G231800, Potri.014G119600, Potri.001G289000, Potri.001G432300, Potri.018G087700, Potri.011G072200, Potri.008G191600, Potri.018G123700, Potri.017G138800, Potri.008G149200, Potri.003G173200, Potri.018G039500, Potri.010G237400, Potri.005G174700, Potri.014G153800, Potri.012G086600, Potri.005G137300, Potri.009G003900, Potri.003G221000, Potri.009G133500, Potri.001G308000, Potri.013G067500, Potri.002G008900,
Potri.006G203800, Potri.010G002100, Potri.005G143000, Potri.007G028500, Potri.015G012700, Potri.001G285800, Potri.018G108500, Potri.005G136700, Potri.003G086900, Potri.017G142900, Potri.010G103800, Potri.012G055900, Potri.003G002200, Potri.014G091200, Potri.001G124700, Potri.002G150100, Potri.003G206500, Potri.005G255100, Potri.001G101500, Potri.016G137600, Potri.002G014300, Potri.007G074000, Potri.019G081300, Potri.008G081100, Potri.013G013200,
Potri.014G117600, Potri.010G208200, Potri.T005500, Potri.005G001400, Potri.T074800, Potri.004G173600, Potri.002G023600, Potri.015G109200, Potri.003G084600, Potri.013G161500, Potri.005G195600, Potri.005G049400, Potri.018G001600, Potri.014G125300, Potri.010G051100, Potri.015G146300, Potri.008G151200, Potri.018G083200, Potri.004G055800, Potri.004G070700, Potri.005G167000, Potri.012G105200, Potri.011G095900, Potri.012G131800, Potri.014G136100,
Potri.018G074200, Potri.001G312200, Potri.003G153900, Potri.007G129500, Potri.013G135500, Potri.013G127300, Potri.009G149200, Potri.005G137500, Potri.007G099400, Potri.T066700, Potri.019G004000, Potri.014G170300, Potri.T101800, Potri.016G066300, Potri.003G218400, Potri.010G125900, Potri.005G078700, Potri.004G013200, Potri.001G280200, Potri.008G148800, Potri.008G039300, Potri.019G062300, Potri.002G160600, Potri.015G079100, Potri.002G052200,
Potri.017G113800, Potri.006G153000, Potri.015G025100, Potri.008G021800, Potri.002G063500, Potri.008G101100, Potri.002G104200, Potri.015G005500, Potri.001G445600, Potri.002G062700, Potri.001G173800, Potri.019G050400, Potri.010G254300, Potri.003G140800, Potri.010G055200, Potri.001G105100, Potri.T071100, Potri.002G022800, Potri.014G022300, Potri.001G456000, Potri.008G212100, Potri.014G009800, Potri.001G000600, Potri.014G140000, Potri.007G046700,
Potri.018G104900, Potri.008G048500, Potri.001G434100, Potri.008G158200, Potri.004G018300, Potri.003G176900, Potri.003G077600, Potri.003G152700, Potri.002G059800, Potri.006G043600, Potri.002G009100, Potri.014G089300, Potri.014G088900, Potri.008G112100, Potri.009G047100, Potri.015G004100, Potri.004G194500, Potri.005G244700, Potri.002G129900, Potri.006G133800, Potri.011G135700, Potri.001G311300, Potri.001G041400, Potri.003G188900, Potri.006G165700,
Potri.017G081500, Potri.013G038500, Potri.018G079100, Potri.003G127800, Potri.011G046700, Potri.001G154000, Potri.005G211700, Potri.009G086400, Potri.011G095200, Potri.006G170400, Potri.002G170500, Potri.018G105100, Potri.003G169700, Potri.012G039400, Potri.001G225100, Potri.007G070900, Potri.T115400, Potri.006G266400, Potri.011G015900, Potri.003G108800, Potri.014G021900, Potri.001G019600, Potri.008G134200, Potri.005G229800, Potri.002G224600,
Potri.006G114600, Potri.006G175500, Potri.013G118900, Potri.005G157600, Potri.004G103200, Potri.001G041800, Potri.009G103000, Potri.001G012100, Potri.005G202000, Potri.001G351100, Potri.017G077500, Potri.015G091900, Potri.019G031100, Potri.008G059800, Potri.001G121600, Potri.006G148200, Potri.004G038000, Potri.001G333800, Potri.002G047200, Potri.008G021900, Potri.002G052300, Potri.014G111900, Potri.017G031400, Potri.013G076300, Potri.002G262000,
Potri.003G015400, Potri.016G087800, Potri.009G169800, Potri.008G108600, Potri.017G099800, Potri.005G095600, Potri.009G101800, Potri.016G125000, Potri.001G247800, Potri.013G034800, Potri.019G119700, Potri.016G060100, Potri.005G243100, Potri.018G083500, Potri.013G077800, Potri.008G132800, Potri.011G139900, Potri.015G030700, Potri.010G203300, Potri.010G233200, Potri.012G042700, Potri.005G192600, Potri.014G123800, Potri.019G045900, Potri.009G033200,
Potri.008G033900, Potri.005G258200, Potri.001G268900, Potri.008G093100, Potri.004G167600, Potri.016G121000, Potri.010G083800, Potri.010G034600, Potri.008G060300, Potri.005G071800, Potri.002G094500, Potri.001G296400, Potri.004G222400, Potri.006G014300, Potri.010G243000, Potri.003G086400, Potri.010G107300, Potri.009G124000, Potri.T117600, Potri.002G186000, Potri.008G052500, Potri.002G247400, Potri.013G122700, Potri.005G195700, Potri.008G005800,
Potri.006G226400, Potri.017G081400, Potri.005G187100, Potri.001G245100, Potri.004G103100, Potri.001G348700, Potri.001G140000, Potri.T120800, Potri.009G136100, Potri.006G174500, Potri.002G202800, Potri.002G185400, Potri.012G017600, Potri.005G239900, Potri.001G180100, Potri.017G052300, Potri.010G215300, Potri.007G083900, Potri.001G112400, Potri.002G016400, Potri.012G004900, Potri.001G361900, Potri.002G262800, Potri.001G173000, Potri.003G089500,
Potri.004G059400, Potri.009G121700, Potri.T020000, Potri.005G179000, Potri.003G031900, Potri.016G059800, Potri.018G060400, Potri.017G126700, Potri.002G015600, Potri.001G043000, Potri.002G112100, Potri.002G125700, Potri.013G035100, Potri.001G142200, Potri.001G347200, Potri.003G095300, Potri.016G101700, Potri.019G133500, Potri.009G017000, Potri.T087900, Potri.004G148200, Potri.008G119700, Potri.014G035700, Potri.013G035700, Potri.001G385100,
Potri.017G102000, Potri.018G013900, Potri.005G110400, Potri.016G031400, Potri.001G085500, Potri.010G115800, Potri.006G148600, Potri.T117000, Potri.001G324800, Potri.010G233400, Potri.003G019300, Potri.005G169700, Potri.009G137800, Potri.001G171600, Potri.003G174600, Potri.008G048200, Potri.012G094400, Potri.010G147700, Potri.012G111100, Potri.T108100, Potri.001G286300, Potri.013G094400, Potri.006G197500, Potri.006G218400, Potri.003G169800,
Potri.001G337600, Potri.002G072400, Potri.004G049800, Potri.T100200, Potri.009G123200, Potri.001G296300, Potri.014G146300, Potri.015G004800, Potri.016G100100, Potri.006G053300, Potri.006G021500, Potri.005G210500, Potri.001G057700, Potri.005G114000, Potri.017G058100, Potri.016G092100, Potri.005G169300, Potri.010G146500, Potri.008G146700, Potri.001G022500, Potri.004G053500, Potri.005G179900, Potri.001G211700, Potri.010G172800, Potri.008G021200,
Potri.013G101300, Potri.005G058800, Potri.016G054000, Potri.003G185000, Potri.010G060200, Potri.002G179800, Potri.014G038800, Potri.010G100400, Potri.011G042500, Potri.019G074700, Potri.017G077700, Potri.006G193500, Potri.002G263000, Potri.002G069800, Potri.010G109600, Potri.001G296700, Potri.006G012100, Potri.010G075800, Potri.003G157100, Potri.003G173600, Potri.005G248900, Potri.008G134800, Potri.010G202400, Potri.010G237500, Potri.004G138600,
Potri.004G048000, Potri.003G091000, Potri.001G143800, Potri.016G116900, Potri.003G220800, Potri.016G031100, Potri.003G082400, Potri.007G140500, Potri.001G431500, Potri.010G150600, Potri.T130400, Potri.003G136400, Potri.002G162700, Potri.008G004300, Potri.010G223000, Potri.017G039700, Potri.004G167500, Potri.005G255000, Potri.013G159000, Potri.012G105000, Potri.T039900, Potri.015G029100, Potri.008G184600, Potri.004G041800, Potri.019G017900,
Potri.011G086100, Potri.009G124100, Potri.004G082500, Potri.001G305500, Potri.008G014300, Potri.003G028000, Potri.011G159500, Potri.009G084300, Potri.001G004000, Potri.006G258100, Potri.001G003900, Potri.016G064100, Potri.003G213200, Potri.005G006800, Potri.006G267600, Potri.001G118500, Potri.002G206100, Potri.014G016900, Potri.003G092200, Potri.001G127700, Potri.007G029100, Potri.012G064300, Potri.011G013100, Potri.008G071500, Potri.T141600,
Potri.T033200, Potri.002G031600, Potri.007G064900, Potri.006G083000, Potri.001G075800, Potri.014G096900, Potri.010G135400, Potri.008G213200, Potri.014G013500, Potri.005G098200, Potri.006G199500, Potri.014G090800, Potri.005G256500, Potri.001G054900, Potri.002G191600, Potri.017G012600, Potri.007G058500, Potri.003G138400, Potri.017G077800, Potri.002G256000, Potri.001G430700, Potri.017G093600, Potri.001G195800, Potri.004G149200, Potri.001G252400,
Potri.010G110800, Potri.010G108200, Potri.001G396500, Potri.019G068000, Potri.015G082900, Potri.010G075600, Potri.001G423000, Potri.002G222100, Potri.001G317400, Potri.004G159600, Potri.009G033400, Potri.003G116200, Potri.016G058000, Potri.006G025300, Potri.001G016100, Potri.015G069100, Potri.014G116400, Potri.003G170200, Potri.019G120500, Potri.009G101500, Potri.018G099200, Potri.001G452000, Potri.019G042100, Potri.010G062900, Potri.005G221300,
Potri.T019800, Potri.005G219600, Potri.013G008500, Potri.001G400400, Potri.005G233400, Potri.016G097000, Potri.002G198000, Potri.010G075500, Potri.002G111900, Potri.008G034800, Potri.002G259000, Potri.001G302200, Potri.006G198300, Potri.013G023800, Potri.017G051700, Potri.013G002100, Potri.009G076100, Potri.013G077100, Potri.005G210200, Potri.005G109100, Potri.003G215600, Potri.001G055200, Potri.001G423300, Potri.013G047300, Potri.001G277600,
Potri.018G111900, Potri.007G086800, Potri.008G112400, Potri.007G022700, Potri.003G209800, Potri.T148600, Potri.011G015800, Potri.010G055400, Potri.012G067000, Potri.002G257400, Potri.012G138300, Potri.016G032600, Potri.003G168400, Potri.012G108900, Potri.001G144700, Potri.016G026600, Potri.006G267700, Potri.001G210100, Potri.001G092900, Potri.T036600, Potri.001G341400, Potri.004G068500, Potri.015G029400, Potri.010G056200, Potri.004G022700,
Potri.014G090500, Potri.017G045900, Potri.010G225700, Potri.004G216300, Potri.006G276400, Potri.010G068800, Potri.018G135900, Potri.015G069000, Potri.004G160700, Potri.014G198100, Potri.002G161900, Potri.015G002600, Potri.002G027700, Potri.014G172800, Potri.002G160200, Potri.010G198300, Potri.001G349100, Potri.T131100, Potri.003G170000, Potri.002G105400, Potri.017G083700, Potri.002G192900, Potri.014G122200, Potri.012G043700, Potri.002G119100,
Potri.014G055100, Potri.018G085600, Potri.018G004100, Potri.014G143400, Potri.010G123300, Potri.008G194300, Potri.002G228200, Potri.011G107900, Potri.007G107400, Potri.004G030700, Potri.016G103300, Potri.006G183800, Potri.013G146600, Potri.002G164000, Potri.004G214300, Potri.005G035500, Potri.018G017100, Potri.002G101700, Potri.013G161600, Potri.010G164100, Potri.005G080700, Potri.001G138800, Potri.011G130700, Potri.013G095100, Potri.001G040100,
Potri.014G118000, Potri.001G113100, Potri.015G146500, Potri.007G055300, Potri.019G077100, Potri.018G036600, Potri.003G170700, Potri.002G165900, Potri.012G100200, Potri.T077900, Potri.T113400, Potri.013G078200, Potri.009G017100, Potri.001G465400, Potri.001G249200, Potri.009G034000, Potri.005G041500, Potri.012G002400, Potri.003G013500, Potri.011G021600, Potri.016G046900, Potri.012G049400, Potri.008G016900, Potri.008G078400, Potri.002G150500,
Potri.017G076500, Potri.001G290800, Potri.005G065800, Potri.016G110300, Potri.017G038900, Potri.T069200, Potri.005G129700, Potri.004G030200, Potri.003G222200, Potri.014G005000, Potri.010G125700, Potri.002G098600, Potri.011G015400, Potri.014G155000, Potri.011G046300, Potri.010G208000, Potri.013G021600, Potri.009G069100, Potri.012G090500, Potri.001G342700, Potri.001G433100, Potri.007G062100, Potri.018G055300, Potri.012G055100, Potri.012G007000,
Potri.002G072100, Potri.005G049500, Potri.001G181800, Potri.008G096700, Potri.007G060400, Potri.007G099100

Regulon: Potri.002G114700 targets
